# Two-component system - Roseburia rectibacter
KEGG pathway rrk02020
Organism: Roseburia rectibacter (Prokaryotes > Bacteria > Clostridia > Roseburia)
Genes are placed on KEGG's reference pathway by orthology. The organism may not use every step.
Class: Environmental Information Processing > Signal transduction

[Interactions and regulation (reference wiring, genes placed by orthology)]
Orthophosphate is linked to H8S51_000320 [phoR] (relation type not given).
H8S51_000320 [phoR] activates H8S51_000325 [phoB1] by phosphorylation.
Potassium cation activates H8S51_000295 [kdpD].
H8S51_000295 [kdpD] activates H8S51_011370 [kdpE]/H8S51_000300 [kdpE] by phosphorylation.
Bacitracin is linked to the complex of H8S51_001590 [braE] + H8S51_001585 [braD] (relation type not given).
The complex of H8S51_009285 [cheA] + H8S51_004380 [mcp] group (H8S51_004380 [mcp], H8S51_006425 [mcp], H8S51_008150 [mcp], H8S51_008275 [mcp], H8S51_009450 [mcp], H8S51_009760 [mcp], H8S51_012630 [mcp], H8S51_015955 [mcp], H8S51_017750 [mcp], H8S51_000145 [mcp], H8S51_000185 [mcp], H8S51_001035 [mcp], H8S51_001070 [mcp], H8S51_001370 [mcp], H8S51_002030 [mcp], H8S51_002110 [mcp], H8S51_003640 [mcp], H8S51_003815 [mcp]) + H8S51_009290 [cheW]/H8S51_009445 [cheW] activates H8S51_009230 [cheY]/H8S51_009725 [cheY] and H8S51_009280 [cheB] by phosphorylation.
H8S51_009280 [cheB] inhibits H8S51_004380 [mcp] group by demethylation.
H8S51_009660 [cheR] activates H8S51_004380 [mcp] group by methylation.
H8S51_001780 [nisK] activates H8S51_001775 [nisR] by phosphorylation.
H8S51_001775 [nisR] induces expression of H8S51_001780 [nisK], H8S51_001775 [nisR], H8S51_001760 [nisF], H8S51_001765 [nisE] and H8S51_001770 [nisG].
H8S51_011435 [yesM] group (H8S51_011435 [yesM], H8S51_013075 [yesM], H8S51_014075 [yesM], H8S51_017330 [yesM], H8S51_017630 [yesM]) activates H8S51_006355 [yesN] group (H8S51_006355 [yesN], H8S51_007770 [yesN], H8S51_013080 [yesN], H8S51_013425 [yesN], H8S51_014080 [yesN], H8S51_014585 [yesN]) by phosphorylation.
flgM inhibits H8S51_009310 [fliA].
H8S51_001590 [braE] activates H8S51_001580 [braS].
H8S51_001580 [braS] activates H8S51_001575 [braR] by phosphorylation.
H8S51_001575 [braR] induces expression of H8S51_001585 [braD] and H8S51_001590 [braE].

[Genes]
H8S51_000320: ATP-binding protein [K07636; EC 2.7.13.3]
H8S51_000325: response regulator transcription factor [K07658]
H8S51_000355: substrate-binding domain-containing protein [K02040]
H8S51_004695: trypsin-like peptidase domain-containing protein [K04771; EC 3.4.21.107]
H8S51_002445: flagellin [K02406]
H8S51_001465: flagellin [K02406]
H8S51_002295: flagellin [K02406]
H8S51_009310: FliA/WhiG family RNA polymerase sigma factor [K02405]
H8S51_009205: MotA/TolQ/ExbB proton channel family protein [K02556]
H8S51_000295: DUF4118 domain-containing protein [K07646; EC 2.7.13.3]
H8S51_011370: response regulator transcription factor [K07667]
H8S51_000300: response regulator transcription factor [K07667]
H8S51_005535: response regulator transcription factor [K07775]
H8S51_009735: response regulator transcription factor [K07775]
dnaA (H8S51_000625): chromosomal replication initiator protein DnaA [K02313]
H8S51_001590: ABC transporter permease [K19084]
H8S51_001585: ABC transporter ATP-binding protein [K19083]
H8S51_001580: sensor histidine kinase [K19081; EC 2.7.13.3]
H8S51_001575: response regulator transcription factor [K19082]
H8S51_001780: HAMP domain-containing histidine kinase [K20487; EC 2.7.13.3]
H8S51_001775: response regulator transcription factor [K20488]
H8S51_001760: lantibiotic protection ABC transporter ATP-binding protein [K20490]
H8S51_001765: lantibiotic immunity ABC transporter MutE/EpiE family permease subunit [K20491]
H8S51_001770: lantibiotic immunity ABC transporter MutG family permease subunit [K20492]
spo0A (H8S51_010915): sporulation transcription factor Spo0A [K07699]
H8S51_013020: NADP-dependent malic enzyme [K00027; EC 1.1.1.38]
H8S51_014550: ABC transporter ATP-binding protein [K09697; EC 7.2.2.4]
H8S51_014545: ABC transporter permease [K09696]
H8S51_014515: accessory gene regulator B family protein [K07813]
H8S51_014520: cyclic lactone autoinducer peptide [K07800]
H8S51_016045: hypothetical protein [K07687]
H8S51_018090: carbon storage regulator [K03563]
csrA (H8S51_002270): carbon storage regulator CsrA [K03563]
H8S51_000675: histidine kinase [K07777; EC 2.7.13.3]
H8S51_012980: CpaF/VirB11 family protein [K02283; EC 7.4.2.8]
H8S51_001495: CpaF family protein [K02283; EC 7.4.2.8]
H8S51_016470: P-II family nitrogen regulator [K04751]
H8S51_017160: P-II family nitrogen regulator [K04751]
glnA (H8S51_012885): type I glutamate--ammonia ligase [K01915; EC 6.3.1.2]
H8S51_016475: glutamine synthetase III [K01915; EC 6.3.1.2]
H8S51_016195: acetyl-CoA C-acetyltransferase [K00626; EC 2.3.1.9]
H8S51_009660: protein-glutamate O-methyltransferase CheR [K00575; EC 2.1.1.80]
H8S51_004380: methyl-accepting chemotaxis protein [K03406]
H8S51_006425: methyl-accepting chemotaxis protein [K03406]
H8S51_008150: methyl-accepting chemotaxis protein [K03406]
H8S51_008275: methyl-accepting chemotaxis protein [K03406]
H8S51_009450: methyl-accepting chemotaxis protein [K03406]
H8S51_009760: methyl-accepting chemotaxis protein [K03406]
H8S51_012630: methyl-accepting chemotaxis protein [K03406]
H8S51_015955: methyl-accepting chemotaxis protein [K03406]
H8S51_017750: methyl-accepting chemotaxis protein [K03406]
H8S51_000145: methyl-accepting chemotaxis protein [K03406]
H8S51_000185: methyl-accepting chemotaxis protein [K03406]
H8S51_001035: methyl-accepting chemotaxis protein [K03406]
H8S51_001070: methyl-accepting chemotaxis protein [K03406]
H8S51_001370: methyl-accepting chemotaxis protein [K03406]
H8S51_002030: methyl-accepting chemotaxis protein [K03406]
H8S51_002110: methyl-accepting chemotaxis protein [K03406]
H8S51_003640: methyl-accepting chemotaxis protein [K03406]
H8S51_003815: methyl-accepting chemotaxis protein [K03406]
H8S51_009290: chemotaxis protein CheW [K03408]
H8S51_009445: chemotaxis protein CheW [K03408]
H8S51_009285: chemotaxis protein CheA [K03407; EC 2.7.13.3]
H8S51_009230: response regulator [K03413]
H8S51_009725: response regulator [K03413]
H8S51_009280: chemotaxis response regulator protein-glutamate methylesterase [K03412; EC 3.1.1.61, 3.5.1.44]
H8S51_016680: ATP-binding protein [K10909; EC 2.7.13.3, 3.1.3.-]
H8S51_011435: sensor histidine kinase [K07718; EC 2.7.13.3]
H8S51_013075: sensor histidine kinase [K07718; EC 2.7.13.3]
H8S51_014075: sensor histidine kinase [K07718; EC 2.7.13.3]
H8S51_017330: sensor histidine kinase [K07718; EC 2.7.13.3]
H8S51_017630: sensor histidine kinase [K07718; EC 2.7.13.3]
H8S51_006355: response regulator [K07720]
H8S51_007770: response regulator [K07720]
H8S51_013080: response regulator [K07720]
H8S51_013425: response regulator [K07720]
H8S51_014080: response regulator [K07720]
H8S51_014585: response regulator [K07720]
H8S51_006990: low molecular weight phosphotyrosine protein phosphatase [K25307; EC 3.1.3.48]
H8S51_007420: glycoside hydrolase family 5 protein [K01179; EC 3.2.1.4]
H8S51_017755: ATP-binding protein [K20974; EC 2.7.13.3]
flgM (H8S51_002240): flagellar biosynthesis anti-sigma factor FlgM [K02398]
